Pathway: DNA replication - Hemitrygon akajei (red stingray)
KEGG pathway haka03030
Organism: Hemitrygon akajei (red stingray) (Eukaryotes > Animals > other Vertebrates > Cartilaginous fishes)
Derived from the reference map by orthology, which does not show that the pathway is active here.
Class: Genetic Information Processing > Replication and repair

A complex network of interacting proteins and enzymes is required for DNA replication. Generally, DNA replication follows a multistep enzymatic pathway. At the DNA replication fork, a DNA helicase (DnaB or MCM complex) precedes the DNA synthetic machinery and unwinds the duplex parental DNA in cooperation with the SSB or RPA. On the leading strand, replication occurs continuously in a 5 to 3 direction, whereas on the lagging strand, DNA replication occurs discontinuously by synthesis and joining of short Okazaki fragments. In prokaryotes, the leading strand replication apparatus consists of a DNA polymerase (pol III core), a sliding clamp (beta), and a clamp loader (gamma delta complex). The DNA primase (DnaG) is needed to form RNA primers. Normally, during replication of the lagging-strand DNA template, an RNA primer is removed either by an RNase H or by the 5 to 3 exonuclease activity of DNA pol I, and the DNA ligase joins the Okazaki fragments. In eukaryotes, three DNA polymerases (alpha, delta, and epsilon) have been identified. DNA primase forms a permanent complex with DNA polymerase alpha. PCNA and RFC function as a clamp and a clamp loader. FEN 1 and RNase H1 remove the RNA from the Okazaki fragments and DNA ligase I joins the DNA.

## Genes
* mcm5 (140719448): DNA replication licensing factor MCM5 [K02209; EC 5.6.2.3]
* mcm7 (140730945): DNA replication licensing factor MCM7 [K02210; EC 5.6.2.3]
* mcm4 (140726397): DNA replication licensing factor MCM4 [K02212; EC 5.6.2.3]
* pola1 (140727829): DNA polymerase alpha subunit A [K02320; EC 2.7.7.7]
* pola2 (140717731): DNA polymerase alpha subunit B [K02321]
* pole (140738455): DNA polymerase epsilon subunit 1 [K02324; EC 2.7.7.7]
* pole2 (140724888): DNA polymerase epsilon subunit 2 [K02325; EC 2.7.7.7]
* pole3 (140731019): DNA polymerase epsilon subunit 3 [K02326; EC 2.7.7.7]
* pold1 (140719372): DNA polymerase delta subunit 1 [K02327; EC 2.7.7.7]
* pold2 (140733659): DNA polymerase delta subunit 2 [K02328]
* mcm2 (140741716): DNA replication licensing factor MCM2 [K02540; EC 5.6.2.3]
* mcm3 (140730169): DNA replication licensing factor MCM3 [K02541; EC 5.6.2.3]
* 140714434: DNA replication licensing factor MCM6 [K02542; EC 5.6.2.3]
* prim1 (140741097): DNA primase small subunit [K02684; EC 2.7.7.102]
* prim2 (140733334): DNA primase large subunit [K02685]
* ssbp1 (140741098): single-strand DNA-binding protein [K03111]
* rnaseh1 (140733462): ribonuclease HI [K03469; EC 3.1.26.4]
* pold3 (140727109): DNA polymerase delta subunit 3 [K03504]
* pole4 (140739922): DNA polymerase epsilon subunit 4 [K03506; EC 2.7.7.7]
* fen1 (140716635): flap endonuclease-1 [K04799; EC 3.1.-.-]
* 140732477: flap endonuclease-1 [K04799; EC 3.1.-.-]
* 140734646: proliferating cell nuclear antigen [K04802]
* rpa1 (140731618): replication factor A1 [K07466]
* rpa3 (140732054): replication factor A3 [K10740]
* dna2 (140715242): DNA replication ATP-dependent helicase/nuclease Dna2 [K10742; EC 5.6.2.3, 3.1.-.-]
* rnaseh2a (140740165): ribonuclease H2 subunit A [K10743; EC 3.1.26.4]
* rnaseh2b (140727923): ribonuclease H2 subunit B [K10744]
* rnaseh2c (140717732): ribonuclease H2 subunit C [K10745]
* lig1 (140716020): DNA ligase 1 [K10747; EC 6.5.1.1, 6.5.1.6, 6.5.1.7]
* rfc1 (140737954): replication factor C subunit 1 [K10754]
* rfc4 (140725668): replication factor C subunit 2/4 [K10755]
* rfc2 (140731876): replication factor C subunit 2/4 [K10755]
* rfc3 (140726900): replication factor C subunit 3/5 [K10756]
* rfc5 (140738289): replication factor C subunit 3/5 [K10756]
